Xylan biosynthesis

Organism: Humulus lupulus
Source: Plant Reactome R-HLH-5654909; GO: xylan biosynthetic process (GO:0045492)

Inferred computationally, by protein orthology, from the curated rice pathway; names of forms and residue numbers follow that pathway's proteins.

Parent pathway: Carbohydrate metabolism

Steps (the source gives no order; links and order are inferred where one step's product is used by another):

Step 1. (1->4)-beta-D-xylan [Golgi lumen]->(1->4)-beta-D-xylan (n+1) [Golgi lumen]
Equation: (1->4)-beta-D-xylan + UDP-Xyl => (1->4)-beta-D-xylan (n+1) + UDP
Compartment: Golgi lumen
Catalysed by: Homologues of Glycosyltransferase family OSGT43E (LOC_Os05g48600), 1,4-beta-D-xylan synthase activity (EC 2.4.2.24)
Where:
  UDP-Xyl = UDP-alpha-D-xylose(2-)
  (1->4)-beta-D-xylan (n+1) = (1->4)-beta-D-xylan
  Homologues of Glycosyltransferase family OSGT43E (LOC_Os05g48600) = any of HUMLU_hap_008829F.g1.t1, HUMLU_hap_005905F.g3.t1
Next: step 2

Step 2. (1->4)-beta-D-xylan (n+1) [Golgi lumen]->arabinoxylan [Golgi lumen]
Equation: (1->4)-beta-D-xylan (n+1) + UDP-L-arabinose => arabinoxylan + UDP
Compartment: Golgi lumen
Catalysed by: HUMLU_hap_009789F.g2.t1, arabinosyltransferase activity

Genes (3): HUMLU_hap_005905F.g3.t1, HUMLU_hap_008829F.g1.t1, HUMLU_hap_009789F.g2.t1